Organism: Robinsoniella peoriensis. Proteins placed by automatic annotation (unreviewed entries).

Sub-pathway: FMN from riboflavin (ATP route)
Step 1 of 1: riboflavin kinase (EC 2.7.1.26); FAD synthase (EC 2.7.7.2). Genes: ribF (DSM106044_05457, A0A4U8PZ43)
  riboflavin + ATP = FMN + ADP + H(+) [RHEA:14357]
  FMN + ATP + H(+) = FAD + diphosphate [RHEA:17237]

Pathway: FMN biosynthesis (cofactor biosynthesis) in Robinsoniella peoriensis.
